Taurine and hypotaurine metabolism - Sphingobium wenxiniae
KEGG pathway sbd00430
Organism: Sphingobium wenxiniae (Prokaryotes > Bacteria > Alphaproteobacteria > Sphingobium)
Derived from the reference map by orthology, which does not show that the pathway is active here.
Class: Metabolism > Metabolism of other amino acids

Phosphate acetyltransferase-acetate kinase pathway, acetyl-CoA => acetate (module M00579, complete in this genome)
1) Acetyl-CoA <=> Acetyl phosphate. Acetyl-CoA + Orthophosphate <=> CoA + Acetyl phosphate (R00230, EC 2.3.1.8). Catalysed by phosphate acetyltransferase: ATN00_14790.
2) Acetyl phosphate <=> Acetate. ATP + Acetate <=> ADP + Acetyl phosphate (R00315, EC 2.7.2.1). Catalysed by acetate kinase: ATN00_14795.

Further reactions
  L-Glutamate => 2-Oxoglutarate. L-Glutamate + NAD+ + H2O <=> 2-Oxoglutarate + Ammonia + NADH + H+ (R00243, EC 1.4.1.2). Catalysed by glutamate dehydrogenase: ATN00_10200.
  Taurine => 5-L-Glutamyl-taurine. (5-L-Glutamyl)-peptide + Taurine <=> Peptide + 5-L-Glutamyl-taurine (R01687, EC 2.3.2.2). Catalysed by gamma-glutamyltranspeptidase / glutathione hydrolase: ATN00_04080.
  L-Alanine <=> Pyruvate. L-Alanine + NAD+ + H2O <=> Pyruvate + Ammonia + NADH + H+ (R00396, EC 1.4.1.1). Catalysed by alanine dehydrogenase: ATN00_02260.

Modules complete in this genome
  Phosphate acetyltransferase-acetate kinase pathway, acetyl-CoA => acetate (M00579)
